Organism: Ditibartonella choladocola. Proteins placed by automatic annotation (unreviewed entries).

Sub-pathway: coproporphyrinogen-III from 5-aminolevulinate
Step 2 of 4: hydroxymethylbilane synthase (EC 2.5.1.61). Genes: BBC0122_000470 (A0A1U9MEN0)
  4 porphobilinogen + H2O = hydroxymethylbilane + 4 NH4(+) [RHEA:13185]
Step 4 of 4: uroporphyrinogen decarboxylase (EC 4.1.1.37). Genes: hemE (BBC0122_024710, A0A1U9MKS9)
  uroporphyrinogen III + 4 H(+) = coproporphyrinogen III + 4 CO2 [RHEA:19865]

Sub-pathway: protoporphyrinogen-IX from coproporphyrinogen-III (AdoMet route)
Step 1 of 1: coproporphyrinogen dehydrogenase (EC 1.3.98.3). Genes: BBC0122_008290 (A0A1U9MG87)
  coproporphyrinogen III + 2 S-adenosyl-L-methionine = protoporphyrinogen IX + 2 5'-deoxyadenosine + 2 L-methionine + 2 CO2 [RHEA:15425]

Sub-pathway: protoporphyrinogen-IX from coproporphyrinogen-III (O2 route)
Step 1 of 1: coproporphyrinogen oxidase (EC 1.3.3.3). Genes: hemF (BBC0122_016580, A0A1U9MJ71)
  coproporphyrinogen III + O2 + 2 H(+) = protoporphyrinogen IX + 2 CO2 + 2 H2O [RHEA:18257]

Sub-pathway: protoporphyrin-IX from protoporphyrinogen-IX
Step 1 of 1. Genes: BBC0122_024700 (A0A1U9ML05)
  protoporphyrinogen IX + 3 A = protoporphyrin IX + 3 AH2 [RHEA:62000]

Pathway: protoporphyrin-IX biosynthesis (porphyrin-containing compound metabolism) in Ditibartonella choladocola.
